Propanoate degradation in Xenorhabdus nematophila ATCC 19061

Class: Organic acid metabolism. Proteins placed by automatic annotation (unreviewed entries).

Member: aconitate hydratase (EC 4.2.1.3); 2-methylcitrate dehydratase (EC 4.2.1.79). Genes: prpD (XNC1_1228, D3V9R1)
  citrate = D-threo-isocitrate [RHEA:10336]
  (2S,3S)-2-methylcitrate = 2-methyl-cis-aconitate + H2O [RHEA:17725]
Member: aconitate hydratase (EC 4.2.1.3); 2-methylisocitrate dehydratase (EC 4.2.1.99). Genes: acnB (XNC1_1090, D3V8W3)
  citrate = D-threo-isocitrate [RHEA:10336]
  (2S,3R)-3-hydroxybutane-1,2,3-tricarboxylate = 2-methyl-cis-aconitate + H2O [RHEA:17941]
Member: methylisocitrate lyase (EC 4.1.3.30). Genes: prpB (XNC1_1230, D3V9R3)
  (2S,3R)-3-hydroxybutane-1,2,3-tricarboxylate = pyruvate + succinate [RHEA:16809]
